Menaquinone biosynthesis in Dickeya poaceiphila

Class: Quinol/quinone metabolism. Proteins placed by automatic annotation (unreviewed entries).

Sub-pathway: menaquinol from 1,4-dihydroxy-2-naphthoate
Step 1 of 2: 1,4-dihydroxy-2-naphthoate polyprenyltransferase (EC 2.5.1.74). Genes: menA (Dpoa569_0000187, A0A5B8I0M7)
  an all-trans-polyprenyl diphosphate + 1,4-dihydroxy-2-naphthoate + H(+) = a 2-demethylmenaquinol + CO2 + diphosphate [RHEA:26478]
Step 2 of 2: demethylmenaquinone methyltransferase (EC 2.1.1.163); 2-methoxy-6-polyprenyl-1,4-benzoquinol methylase (EC 2.1.1.201). Genes: ubiE (Dpoa569_0003756, A0A5B8IAT8)
  a 2-demethylmenaquinol + S-adenosyl-L-methionine = a menaquinol + S-adenosyl-L-homocysteine + H(+) [RHEA:42640]
  a 2-methoxy-6-(all-trans-polyprenyl)benzene-1,4-diol + S-adenosyl-L-methionine = a 5-methoxy-2-methyl-3-(all-trans-polyprenyl)benzene-1,4-diol + S-adenosyl-L-homocysteine + H(+) [RHEA:28286]

Not placed at a step:
Member: o-succinylbenzoate synthase (EC 4.2.1.113). Genes: menC (Dpoa569_0002664, A0A5B8HN88)
  (1R,6R)-6-hydroxy-2-succinyl-cyclohexa-2,4-diene-1-carboxylate = 2-succinylbenzoate + H2O [RHEA:10196]
Member: isochorismate synthase (EC 5.4.4.2). Genes: menF (Dpoa569_0002668, A0A5B8IAM4)
  chorismate = isochorismate [RHEA:18985]
Member: 2-succinyl-5-enolpyruvyl-6-hydroxy-3-cyclohexene-1-carboxylic-acid synthase (EC 2.2.1.9). Genes: menD (Dpoa569_0002667, A0A5B8IDS1)
  isochorismate + 2-oxoglutarate + H(+) = 5-enolpyruvoyl-6-hydroxy-2-succinyl-cyclohex-3-ene-1-carboxylate + CO2 [RHEA:25593]
Member: 2-succinyl-6-hydroxy-2,4-cyclohexadiene-1-carboxylate synthase (EC 4.2.99.20). Genes: menH (Dpoa569_0002666, A0A5B8ID61)
  5-enolpyruvoyl-6-hydroxy-2-succinyl-cyclohex-3-ene-1-carboxylate = (1R,6R)-6-hydroxy-2-succinyl-cyclohexa-2,4-diene-1-carboxylate + pyruvate [RHEA:25597]
Member: 1,4-dihydroxy-2-naphthoyl-CoA hydrolase (EC 3.1.2.28). Genes: menI (Dpoa569_0001586, A0A5B8I3W2)
  1,4-dihydroxy-2-naphthoyl-CoA + H2O = 1,4-dihydroxy-2-naphthoate + CoA + H(+) [RHEA:26309]
Member: 1,4-dihydroxy-2-naphthoyl-CoA synthase (EC 4.1.3.36). Genes: menB (Dpoa569_0002665, A0A5B8HQ72)
  2-succinylbenzoyl-CoA + H(+) = 1,4-dihydroxy-2-naphthoyl-CoA + H2O [RHEA:26562]
